One subsystem of AGORA2 Campylobacter upsaliensis RM3195, a genome-scale metabolic model of Campylobacter upsaliensis RM3195, version 2.01: 6 reactions and 10 genes.

1. D-Fructose 1-Phosphate D-Glyceraldehyde-3-Phosphate-Lyase, EC 4.1.2.13
   D-Fructose 1-phosphate ⇌ Dihydroxyacetone phosphate + D-Glyceraldehyde  (cytosol)
   Genes: CUP_RS07225

2. Triokinase, EC 2.7.1.28
   ATP + D-Glyceraldehyde → ADP + Glyceraldehyde 3-phosphate + H+  (cytosol)
   Genes: CUP_RS06465

3. GDP-L-Fucose Synthase, EC 1.1.1.271
   GDP-4-dehydro-6-deoxy-alpha-D-mannose(2-) + H+ + NADPH → GDP-L-fucose(2-) + NADP+  (cytosol)
   Genes: CUP_RS06455 or CUP_RS06440 or CUP_RS06450

4. Phosphomannomutase, EC 5.4.2.8
   D-Mannose 1-phosphate ⇌ D-Mannose 6-phosphate  (cytosol)
   Genes: CUP_RS04600

5. salicylaldehyde:NAD+ oxidoreductase
   H2O + NAD+ + Salicylaldehyde ⇌ 2 H+ + NADH + Salicylic acid, o-Hydroxybenzoic acid  (cytosol)
   Genes: WP_004274913.1 or CUP_RS01180

6. xylose isomerase, EC 5.3.1.5
   D-glucose ⇌ D-Fructose  (cytosol)
   Genes: CUP_RS06660 or WP_004276015.1

Subsystem: Fructose and mannose metabolism